Glutathione metabolism in Marilutibacter aestuarii

Class: Sulfur metabolism. Proteins placed by automatic annotation (unreviewed entries).

Member: gamma-glutamyltransferase (EC 2.3.2.2); glutathione gamma-glutamate hydrolase (EC 3.4.19.13). Genes: ggt (FKV25_01095, A0A508B012)
  an N-terminal (5-L-glutamyl)-[peptide] + an alpha-amino acid = 5-L-glutamyl amino acid + an N-terminal L-alpha-aminoacyl-[peptide] [RHEA:23904]
  glutathione + H2O = L-cysteinylglycine + L-glutamate [RHEA:28807]
  an S-substituted glutathione + H2O = an S-substituted L-cysteinylglycine + L-glutamate [RHEA:59468]
Member: glutathione gamma-glutamate hydrolase (EC 3.4.19.13); gamma-glutamyltransferase (EC 2.3.2.2). Genes: ggt (FKV25_10575, A0A508A2K5)
  glutathione + H2O = L-cysteinylglycine + L-glutamate [RHEA:28807]
  an S-substituted glutathione + H2O = an S-substituted L-cysteinylglycine + L-glutamate [RHEA:59468]
  an N-terminal (5-L-glutamyl)-[peptide] + an alpha-amino acid = 5-L-glutamyl amino acid + an N-terminal L-alpha-aminoacyl-[peptide] [RHEA:23904]
